Tetrahydrofolylpolyglutamate biosynthesis in Aspergillus niger CBS 513.88

Class: Cofactor biosynthesis. Proteins placed by automatic annotation (unreviewed entries).

Member: tetrahydrofolate synthase (EC 6.3.2.17). Genes: An02g02950 (A2QCB5), An04g02490 (A2QI71), An04g09750 (A2QK88)
  (6S)-5,6,7,8-tetrahydrofolyl-(gamma-L-Glu)(n) + L-glutamate + ATP = (6S)-5,6,7,8-tetrahydrofolyl-(gamma-L-Glu)(n+1) + ADP + phosphate + H(+) [RHEA:10580]
Member: dihydrofolate synthase (EC 6.3.2.12). Genes: An04g01120 (A2QHU9)
  7,8-dihydropteroate + L-glutamate + ATP = 7,8-dihydrofolate + ADP + phosphate + H(+) [RHEA:23584]
